Organism: Rattus norvegicus (translated from human by orthology)
Evidence: text mining, prediction, high-throughput screens or automatic expansion of pathway diagrams; not curated as such by hand

Text-mined or predicted regulation:
Transcription factors without a cited paper, each regulates transcription of [this gene product]: A0A8I5ZMQ8, Fos, Gata2 [PAZAR, DoRothEA confidence D]; Ets1 [RegNetwork, TRED, DoRothEA confidence D]

Target: Magea10-ps5
Identifier: D3ZW04